Organism: Candidatus Entotheonella gemina. Proteins placed by automatic annotation (unreviewed entries).

Sub-pathway: CO(2) and formate from oxalate
Step 1 of 2: formyl-CoA transferase (EC 2.8.3.16). Genes: frc (ETSY2_01700, W4MH97)
  formyl-CoA + oxalate = oxalyl-CoA + formate [RHEA:16545]

Pathway: oxalate degradation (metabolic intermediate degradation) in Candidatus Entotheonella gemina.
